Organism: Rattus rattus
Source: Rat Genome Database Pathway Ontology annotations
Evidence codes: ISO sequence orthology

Genes annotated directly: ISO from SMPDB (5):
- Flad1 (flavin adenine dinucleotide synthetase 1)
- Rfk (riboflavin kinase)
- Enpp1 (ectonucleotide pyrophosphatase/phosphodiesterase 1)
- Acp1 (acid phosphatase 1)
- Tyr (tyrosinase)

Pathway: riboflavin metabolic pathway
Those metabolic reactions involving riboflavin, also known as vitamin B2 - a water-soluble vitamin. B2 occurs in several products and is a precursor for flavin coenzymes.
Identifier: PW:0000137
Parent terms: is a metabolic pathway of cofactors, vitamins, nutrients
